[Clostridium]_celerecrescens_strain_152B_SEED_model (LuisSoares/MMinte): Glycerolipid metabolism
Organism: Lacrimispora celerecrescens
5 reactions and 27 genes.
The model file names no subsystems; reactions are grouped by the subsystem or pathway that their identifiers have in BiGG, VMH, KEGG or MetaCyc, so a group may be only a fragment of its pathway.

1. glycerol NAD 2 oxidoreductase (rxn00762_c0), EC 1.1.1.6
   NAD + Glycerol <=> NADH + H+ + Glycerone  (cytosol_0)
   Genes: (fig|29354.3.peg.3475 or RefSeq.29354.3.JPME01000022.CDS.5212.6315.rev) or (fig|29354.3.peg.3475 or RefSeq.29354.3.JPME01000022.CDS.5212.6315.rev)

2. ATP:glycerone phosphotransferase (rxn00744_c0), EC 2.7.1.29
   ATP + Glycerone <=> ADP + H+ + Glycerone-phosphate  (cytosol_0)
   Genes: fig|29354.3.peg.522 or fig|29354.3.peg.1300 or RefSeq.29354.3.JPME01000003.CDS.162109.163932.rev

3. ATP:glycerol 3-phosphotransferase (rxn00615_c0), EC 2.7.1.30
   ATP + Glycerol <=> ADP + H+ + Glycerol-3-phosphate  (cytosol_0)
   Genes: RefSeq.29354.3.JPME01000001.CDS.30659.32158.fwd or fig|29354.3.peg.26 or fig|29354.3.peg.2538 or fig|29354.3.peg.239 or RefSeq.29354.3.JPME01000015.CDS.10641.12137.fwd or fig|29354.3.peg.715 or RefSeq.29354.3.JPME01000002.CDS.208280.209776.rev

4. Glycerol:NAD+ oxidoreductase (rxn00763_c0), EC 1.1.1.-, 1.1.1.1, 1.1.1.21
   NAD + Glycerol <=> NADH + H+ + D-Glyceraldehyde  (cytosol_0)
   Genes: RefSeq.29354.3.JPME01000015.CDS.49693.50742.fwd or fig|29354.3.peg.3231 or fig|29354.3.peg.4443 or RefSeq.29354.3.JPME01000019.CDS.12593.13732.rev or fig|29354.3.peg.1537 or RefSeq.29354.3.JPME01000010.CDS.175366.176529.rev or RefSeq.29354.3.JPME01000002.CDS.300704.301720.fwd or RefSeq.29354.3.JPME01000029.CDS.9287.10423.fwd or RefSeq.29354.3.JPME01000015.CDS.101413.102585.fwd or fig|29354.3.peg.1841 or RefSeq.29354.3.JPME01000002.CDS.90345.91412.fwd or RefSeq.29354.3.JPME01000015.CDS.201930.202946.fwd or fig|29354.3.peg.2624

5. D-Glyceraldehyde:NAD+ oxidoreductase (rxn01286_c0), EC 1.2.1.3
   H2O + NAD + D-Glyceraldehyde => NADH + 2 H+ + Glycerate  (cytosol_0)
   Genes: RefSeq.29354.3.JPME01000015.CDS.93620.95041.fwd or RefSeq.29354.3.JPME01000018.CDS.95149.96636.rev